Pathway: Pathways of neurodegeneration - multiple diseases - Capra hircus (goat) (part 1 of 2)
KEGG pathway chx05022
Organism: Capra hircus (goat) (Eukaryotes > Animals > Mammals > Artiodactyla)
The steps and any description are KEGG's general ones. This genome's genes are matched to them by orthology.
Class: Human Diseases > Neurodegenerative disease

Neurodegeneration is generally defined as progressive, irreversible loss of neurons, which may affect either the peripheral or central nervous system (CNS). Neurodegenerative diseases (NDs) include highly debilitating illnesses, such as Alzheimer (AD), Parkinson disease (PD), amyotrophic lateral sclerosis, Huntington disease, spinocerebellar ataxias, and prion diseases (PrD). The hallmark event, which is thought to be at the root of these diseases, is the progressive accumulation of misfolded protein aggregates. Major basic processes include abnormal protein dynamics due to deficiency of the ubiquitin-proteosome-autophagy system, oxidative stress and free radical formation, endoplasmic reticulum stress, mitochondrial dysfunction and (secondary) disruptions of axonal transport.

Interactions and regulation (reference wiring, genes placed by orthology):
Key: -> activation, -| inhibition, => induced expression, =| repressed expression, --- binding, -+- dissociation, ..> indirect effect, -/- lost interaction, ... state change.
Protein --- UBA52 group (UBA52, RPS27A, UBB, UBC)
PRNP -| the complex of PSMA6 group (PSMA6, PSMA2, PSMA4, PSMA7, PSMA8, PSMA5, PSMA1, PSMA3, PSMB6, PSMB7, PSMB3, PSMB2, PSMB5, PSMB1, PSMB4) + PSMC2 group (PSMC2, PSMC1, PSMC4, PSMC6, PSMC3, PSMC5, PSMD2, PSMD1, PSMD3, PSMD9, PSMD12, PSMD11, PSMD6, PSMD7, PSMD13, PSMD4, PSMD14, PSMD8, ADRM1, SEM1)
SOD1 -| the complex of PSMA6 group + PSMC2 group
SNCA -| the complex of PSMA6 group + PSMC2 group
Amyloid beta protein 40/Amyloid beta protein 42 -| the complex of PSMA6 group + PSMC2 group
HTT -| the complex of PSMA6 group + PSMC2 group
TARDBP -> PSMA6 group (indirect effect)
Amyloid beta protein 40/Amyloid beta protein 42 -> CHRM1/CHRM3/CHRM5; GRIN1 group (GRIN1, GRIN2A, GRIN2B, GRIN2C, GRIN2D)
Amyloid beta protein 40/Amyloid beta protein 42 -> GRM5 (indirect effect)
CHRM1/CHRM3/CHRM5 -> 102189950 [GNAQ]
102189950 [GNAQ] -> PLCB2 group (PLCB2, PLCB4, PLCB1, PLCB3, PLCG1)
PLCB2 group -> Diacylglycerol; D-myo-Inositol 1,4,5-trisphosphate
Diacylglycerol -> PRKCA/PRKCB/PRKCG
PRKCA/PRKCB/PRKCG -| TRPC3
D-myo-Inositol 1,4,5-trisphosphate -> ITPR1/ITPR2/ITPR3
GRM5 -> 102189950 [GNAQ]
Acetylcholine -> CHRM1/CHRM3/CHRM5
SPTBN2 -| GRM1 (phosphorylation)
GRM1 -> 102189950 [GNAQ]
UBE2L3/UBE2L6 --- UBA52 group
PRNP -> GRIN1 group (indirect effect)
PSEN1/PSEN2 -> ITPR1/ITPR2/ITPR3; RYR1/RYR2/RYR3
VAPB -| ATF6
ATF6 => DDIT3; HSPA5; XBP1
UBA1/UBA7 --- UBA52 group
L-Glutamate -> GRM5; GRIN1 group; GRIA1 group (GRIA1, GRIA2, GRIA3, GRIA4)
PDYN -> GRIN1 group
HTT -/- DLG4
DLG4 -> GRIN1 group
PRKN -> PLCB2 group
HTT -> ITPR1/ITPR2/ITPR3
ATXN2/ATXN2L/ATXN3 -> ITPR1/ITPR2/ITPR3
Calcium cation -> CALM3 group (CALM3, CALML4, CALM2, CALM1, CALML6, 102175311 [CALM], 106502751 [CALM])
CALM3 group -> PPP3CA group (PPP3CA, PPP3CC, PPP3CB, PPP3R2, PPP3R1)
PPP3CA group -> BAD (dephosphorylation)
BAD -> 102173997 [CYC]/106501717 [CYC] (indirect effect)
102173997 [CYC]/106501717 [CYC] -> CASP9
CASP9 -> CASP3
SOD1 -| HSPA5
HSPA5 -| ATF6; ERN1; EIF2AK3
ERN1 -> XBP1; TRAF2
TRAF2 -> MAP3K5
MAP3K5 -> MAP2K7
MAP2K7 -> MAPK8/MAPK9/MAPK10 (phosphorylation)
XBP1 => DDIT3
EIF2AK3 -> EIF2S1
EIF2S1 -> ATF4
ATF4 => DDIT3
SNCA -| HSPA5
Amyloid beta protein 40/Amyloid beta protein 42 -> CACNA1B group (CACNA1B, CACNA1C, CACNA1D, CACNA1F, CACNA1S); CHRNA7; FAS
FAS -> FADD
FADD -> CASP8
CASP8 -> BID
BID -> BAX; BAK1
PRNP -| CACNA1B group
HTT -| STX1A
STX1A -| CACNA1B group
PRNP -| HSPA5
HTT -> MAP3K10
MAP3K10 -> MAP2K7 (phosphorylation)
Rotenone -| ND1 group (ND1, ND2, ND3, ND4, ND4L, ND5, ND6, NDUFV1, NDUFV2, NDUFV3, NDUFA1, NDUFA2, NDUFA3, COXFA4, COXFA4L2, NDUFA5, NDUFA6, NDUFA7, NDUFA8, NDUFA9, NDUFA10, NDUFAB1, NDUFA11, NDUFA13, NDUFB1, NDUFB2, NDUFB3, NDUFB4, NDUFB5, NDUFB6, NDUFB7, NDUFB8, NDUFB9, NDUFB10, NDUFB11, NDUFS1, NDUFS2, NDUFS3, NDUFS4, NDUFS5, NDUFS6, NDUFS7, NDUFS8, NDUFC1, NDUFC2)
FASLG -> FAS
1-Methyl-4-phenylpyridinium -| ND1 group
PINK1 -| ND1 group
SNCA -| ND1 group
TARDBP -| ND1 group
LRRK2 -> 102173997 [CYC]/106501717 [CYC] (indirect effect)
HTT -/- the complex of HIP1 + IFT57 + CASP8
the complex of HIP1 + IFT57 + CASP8 -> CASP3
Maneb -| CYTB group (CYTB, 102172289 [UQCRFS1], 102169976 [CYC1], 102188264 [QCR1], 100861263 [QCR2], 102176290 [QCR6], 102183616 [QCR7], 102171149 [QCR8], 102187154 [QCR9], 108635646 [QCR9], 102168533 [QCR10])
SOD1 -| VDAC1; TOMM40/TOMM40L
SOD1 -> Superoxide/Hydrogen peroxide (indirect effect)
Amyloid beta protein 40/Amyloid beta protein 42 -| COX3 group (COX3, COX1, COX2, COX7A2L, 102179296 [COX4], 102188434 [COX4], 102191741 [COX5A], 102179291 [COX5B], 102172376 [COX6A], 102181181 [COX6A], 102179036 [COX6B], 102184937 [COX6B], 102173770 [COX6C], 102175610 [COX7A], 102188675 [COX7A], 108635087 [COX7A], 102184512 [COX7B], 102186286 [COX7B], 102170877 [COX7C], 102173562 [COX7C], 108633170 [COX7C], 102188021 [COX8])
HTT -| SDHA group (SDHA, SDHB, SDHC, SDHD); CYTB group
BCL2 -| VDAC1
HTRA2 -| 102173997 [CYC]/106501717 [CYC]
TRAP1 -| 102173997 [CYC]/106501717 [CYC]
APAF1 -> CASP9
PINK1 -/- PRKN
PRKN -/- MFN1/MFN2
Amyloid beta protein 40/Amyloid beta protein 42 -> PPID
Amyloid beta protein 40/Amyloid beta protein 42 -| HSD17B10
HSD17B10 -> VDAC1 group (VDAC1, SLC25A4, SLC25A5, SLC25A31, PPIF, VDAC2, VDAC3, 102178813 [SLC25A4S])
VDAC1 group -> 102173997 [CYC]/106501717 [CYC] (indirect effect)
PPID -> VDAC1 group
PARK7 -/- BCL2L1/102183607 [BCL2L1]
BCL2L1/102183607 [BCL2L1] -/- BAX
BAX -> 102173997 [CYC]/106501717 [CYC] (indirect effect)
PRKN -/- BAX
TNF -> TNFRSF1A/TNFRSF1B
TNFRSF1A/TNFRSF1B -> DAXX/108636199 [DAXX]
DAXX/108636199 [DAXX] -> MAP3K5
MAP3K5 -> MAP2K3; MAP2K6 (phosphorylation)
MAP2K3 -> MAPK13 group (MAPK13, MAPK12, MAPK11, MAPK14) (phosphorylation)
MAP2K6 -> MAPK13 group (phosphorylation)
OPTN -/- MAP1LC3C/MAP1LC3B/MAP1LC3A
NEFL -| KIF5A group (KIF5A, KIF5B, KIF5C, KLC4, KLC2, KLC3)
the complex of TBK1 + TANK -> SMCR8 (phosphorylation)
the complex of TBK1 + TANK -/- SQSTM1
SQSTM1 -/- MAP1LC3C/MAP1LC3B/MAP1LC3A
RAB1A -/- C9orf72
C9orf72 -/- the complex of ULK1/ULK2 + ATG13 + ATG101
the complex of ULK1/ULK2 + ATG13 + ATG101 -> the complex of BECN2/BECN1 + 102177934 [PIK3R4]/108635484 [PIK3R4] (phosphorylation)
AMBRA1 -> BECN2/BECN1 (phosphorylation)
HTT -| BECN2/BECN1
ATXN3 -/- BECN2/BECN1
ALS2 -/- RAB5A
ALS2 --- RAC1
PSEN1 -> GSK3B
GSK3B -| KIF5A group (phosphorylation)
NEFM -| KIF5A group
NEFH -| KIF5A group
MTOR -| ULK1/ULK2
ATG101 -> RB1CC1 (phosphorylation)
the complex of BECN2/BECN1 + 102177934 [PIK3R4]/108635484 [PIK3R4] + NRBF2/108637522 [NRBF2] + PIK3C3 + ATG14 -> 1-Phosphatidyl-1D-myo-inositol 3-phosphate
1-Phosphatidyl-1D-myo-inositol 3-phosphate -> WIPI1/WIPI2; ZFYVE1
ATG2A/ATG2B --- WIPI1/WIPI2
Calcium cation -> PPP3CA group; CAPN1/CAPN2
CAPN1/CAPN2 -> CDK5R1
PPP3CA group -> GSK3B
GSK3B -> MAPT (phosphorylation)
MAPT -| TUBA8 group (TUBA8, TUBA1A, TUBAL3, TUBA1C, 102173837 [TUBA], 102177846 [TUBA], 102178119 [TUBA], 102178426 [TUBA], 102178700 [TUBA], 102187765 [TUBA]); TUBB group (TUBB, TUBB4A, TUBB6, TUBB4B, TUBB1, TUBB2A, 102172952 [TUBB], 102181148 [TUBB])
CALM3 group -> CAMK2D group (CAMK2D, CAMK2B, CAMK2A, CAMK2G)
CAMK2D group -> MAPT (phosphorylation)
CDK5R1 -> MAPT (phosphorylation)
PRNP -> GSK3B; CSNK2A2/CSNK2A1/CSNK2B
CSNK2A2/CSNK2A1/CSNK2B -| KIF5A group (phosphorylation)
HTT -> MAPK8/MAPK9/MAPK10
MAPK8/MAPK9/MAPK10 -| KIF5A group (phosphorylation)
FZD7 group (FZD7, FZD1, FZD2, FZD3, FZD4, FZD5, FZD8, FZD6, FZD10, FZD9) -> DVL3/DVL2/DVL1
DVL3/DVL2/DVL1 -| GSK3B
GSK3B -| CTNNB1 (phosphorylation)
CDK5 -> MAPT (phosphorylation)
SOD1 -| DNAH7 group (DNAH7, DNAH12, DNAH2, DNAH1, DNAH9, DNAH5, DNAH17, DNAH10, DNAH14, DNAH8, DNAH6, DNAH3, DNAH11, DNALI1, DNAI1, DNAI2, DNAL1, DNAL4)
Amyloid beta protein 40/Amyloid beta protein 42 -> AGER
Amyloid beta protein 40/Amyloid beta protein 42 -> DKK1/DKK2 (indirect effect)
DKK1/DKK2 -| WNT1 group (WNT1, WNT2, WNT2B, WNT3, WNT3A, WNT4, WNT5A, WNT5B, WNT6, WNT7A, WNT7B, WNT8B, WNT8A, WNT9B, WNT9A, WNT10B, WNT10A, WNT11, WNT16)
WNT1 group -> the complex of LRP6/LRP5 + FZD7 group
AGER -> HRAS/KRAS/NRAS; NOX1/CYBB/NOX4
NOX1/CYBB/NOX4 -> Superoxide
Superoxide -> RELA/NFKB1
RELA/NFKB1 => NOS2; PTGS2; TNF; IL6; IL1A/IL1B; CSF1
HRAS/KRAS/NRAS -> ARAF/BRAF/RAF1
ARAF/BRAF/RAF1 -> MAP2K1/MAP2K2 (phosphorylation)
MAP2K1/MAP2K2 -> MAPK1/MAPK3 (phosphorylation)
[Protein]-N(epsilon)-(carboxymethyl)lysine/[Protein]-N(epsilon)-(carboxyethyl)lysine/[Protein]-pyrraline -> AGER

Genes:
WNT2 (102180281): protein Wnt-2 [K00182]
WNT2B (102182009): protein Wnt-2b [K00182]
SDHA (102183107): succinate dehydrogenase [ubiquinone] flavoprotein subunit, mitochondrial [K00234; EC 1.3.5.1]
SDHB (102183195): succinate dehydrogenase [ubiquinone] iron-sulfur subunit, mitochondrial isoform X1 [K00235; EC 1.3.5.1]
SDHC (102189176): succinate dehydrogenase cytochrome b560 subunit, mitochondrial [K00236]
SDHD (100860881): succinate dehydrogenase [ubiquinone] cytochrome b small subunit, mitochondrial [K00237]
WNT3 (102169703): proto-oncogene Wnt-3 [K00312]
WNT3A (102184049): protein Wnt-3a [K00312]
WNT4 (102187819): protein Wnt-4 isoform X1 [K00408]
102172289: cytochrome b-c1 complex subunit Rieske, mitochondrial [K00411; EC 7.1.1.8]
CYTB (1485868): cytochrome b [K00412]
102169976: ubiquinol-cytochrome c reductase cytochrome c1 subunit [K00413]
102188264: cytochrome b-c1 complex subunit 1, mitochondrial [K00414]
100861263: cytochrome b-c1 complex subunit 2, mitochondrial [K00415]
102176290: ubiquinol-cytochrome c reductase subunit 6 [K00416]
102183616: ubiquinol-cytochrome c reductase subunit 7 [K00417]
102171149: ubiquinol-cytochrome c reductase subunit 8 [K00418]
102187154: ubiquinol-cytochrome c reductase subunit 9 [K00419]
108635646: ubiquinol-cytochrome c reductase subunit 9 [K00419]
102168533: ubiquinol-cytochrome c reductase subunit 10 [K00420]
GPX6 (102168676): glutathione peroxidase 6 [K00432; EC 1.11.1.9]
102168954: epididymal secretory glutathione peroxidase [K00432; EC 1.11.1.9]
GPX1 (102181442): glutathione peroxidase 1 [K00432; EC 1.11.1.9]
GPX7 (102184023): glutathione peroxidase 7 [K00432; EC 1.11.1.9]
GPX2 (102188950): glutathione peroxidase 2 [K00432; EC 1.11.1.9]
GPX3 (102189207): glutathione peroxidase 3 [K00432; EC 1.11.1.9]
GPX8 (102190911): probable glutathione peroxidase 8 isoform X1 [K00432; EC 1.11.1.9]
WNT5A (102170921): protein Wnt-5a isoform X1 [K00444]
WNT5B (102176310): protein Wnt-5b [K00444]
WNT6 (108637658): protein Wnt-6 [K00445]
WNT7A (102171665): protein Wnt-7a [K00572]
WNT7B (102176768): protein Wnt-7b isoform X1 [K00572]
WNT8B (102176193): protein Wnt-8b [K00714]
WNT8A (102184053): protein Wnt-8a isoform X2 [K00714]
PIK3C3 (102171561): phosphatidylinositol 3-kinase catalytic subunit type 3 isoform X1 [K00914; EC 2.7.1.137]
WNT9B (102169419): protein Wnt-9b [K01064]
WNT9A (102184896): protein Wnt-9a [K01064]
PLCG1 (102181878): 1-phosphatidylinositol 4,5-bisphosphate phosphodiesterase gamma-1 isoform X1 [K01116; EC 3.1.4.11]
WNT10B (102169259): protein Wnt-10b [K01357]
WNT10A (102177945): protein Wnt-10a [K01357]
CAPN1 (100861313): calpain-1 catalytic subunit [K01367; EC 3.4.22.52]
WNT11 (102175498): protein Wnt-11 isoform X1 [K01384]
WNT16 (102191205): protein Wnt-16 [K01558]
APAF1 (102188830): apoptotic protease-activating factor 1 [K02084]
APC2 (102177435): LOW QUALITY PROTEIN: adenomatous polyposis coli protein 2 [K02085]
APC (102184724): adenomatous polyposis coli protein isoform X1 [K02085]
CDK5 (102178040): cyclin-dependent-like kinase 5 [K02090; EC 2.7.11.22]
CTNNB1 (102191742): catenin beta-1 [K02105]
ATP8 (1485860): ATP synthase F0 subunit 8 [K02125]
ATP6 (1485861): ATP synthase F0 subunit 6 [K02126]
ATP5PB (102178499): ATP synthase F(0) complex subunit B1, mitochondrial [K02127]
ATP5MC1 (102168293): ATP synthase F(0) complex subunit C1, mitochondrial [K02128]
ATP5MC2 (102168606): ATP synthase F(0) complex subunit C2, mitochondrial [K02128]
ATP5MC3 (102180353): ATP synthase F(0) complex subunit C3, mitochondrial [K02128]
ATP5PF (102187983): ATP synthase-coupling factor 6, mitochondrial [K02131]
ATP5F1A (102184488): ATP synthase subunit alpha, mitochondrial [K02132]
ATP5F1B (102186463): ATP synthase subunit beta, mitochondrial [K02133; EC 7.1.2.2]
ATP5F1D (102188764): ATP synthase subunit delta, mitochondrial [K02134]
102173355: F-type H+-transporting ATPase subunit epsilon [K02135]
ATP5F1E (102188061): ATP synthase subunit epsilon, mitochondrial [K02135]
ATP5F1C (102171890): ATP synthase subunit gamma, mitochondrial isoform X1 [K02136]
ATP5PO (102170632): ATP synthase subunit O, mitochondrial [K02137]
ATP5PD (102173603): ATP synthase subunit d, mitochondrial [K02138]
AXIN1 (102170375): axin-1 isoform X1 [K02157]
BAD (102189930): bcl2-associated agonist of cell death [K02158]
BAX (100846984): apoptosis regulator BAX isoform X3 [K02159]
BCL2 (100861254): apoptosis regulator Bcl-2 [K02161]
DKK1 (102182190): dickkopf-related protein 1 [K02165]
DKK2 (102188662): dickkopf-related protein 2 [K02165]
CALM3 (102169697): calmodulin [K02183]
CALML4 (102171428): calmodulin-like protein 4 isoform X1 [K02183]
CALM2 (102172164): calmodulin isoform X1 [K02183]
102175311: calmodulin [K02183]
CALM1 (102185007): calmodulin [K02183]
CALML6 (102187248): LOW QUALITY PROTEIN: calmodulin-like protein 6 [K02183]
106502751: calmodulin-like protein 3 [K02183]
CASP3 (102177031): caspase-3 [K02187; EC 3.4.22.56]
FZD2 (102188440): frizzled-2 [K02235]
COX1 (1485858): cytochrome c oxidase subunit I [K02256; EC 7.1.1.9]
COX2 (1485859): cytochrome c oxidase subunit II [K02261]
COX3 (1485862): cytochrome c oxidase subunit III [K02262]
102179296: cytochrome c oxidase subunit 4 [K02263]
102188434: cytochrome c oxidase subunit 4 [K02263]
102191741: cytochrome c oxidase subunit 5a [K02264]
102179291: cytochrome c oxidase subunit 5b [K02265]
102172376: cytochrome c oxidase subunit 6a [K02266]
102181181: cytochrome c oxidase subunit 6a [K02266]
102179036: cytochrome c oxidase subunit 6b [K02267]
102184937: cytochrome c oxidase subunit 6b [K02267]
102173770: cytochrome c oxidase subunit 6c [K02268]
102175610: cytochrome c oxidase subunit 7a [K02270]
COX7A2L (102187496): cytochrome c oxidase subunit 7a [K02270]
102188675: cytochrome c oxidase subunit 7a [K02270]
108635087: cytochrome c oxidase subunit 7a [K02270]
102184512: cytochrome c oxidase subunit 7b [K02271]
102186286: cytochrome c oxidase subunit 7b [K02271]
102170877: cytochrome c oxidase subunit 7c [K02272]
102173562: cytochrome c oxidase subunit 7c [K02272]
108633170: cytochrome c oxidase subunit 7c [K02272]
102188021: cytochrome c oxidase subunit 8 [K02273]
DAXX (102188387): death domain-associated protein 6 [K02308]
108636199: death-associated protein 6 [K02308]
FZD3 (102178446): frizzled-3 [K02329]
DVL3 (102182444): segment polarity protein dishevelled homolog DVL-3 isoform X1 [K02353]
DVL2 (102188083): segment polarity protein dishevelled homolog DVL-2 isoform X1 [K02353]
DVL1 (102189698): segment polarity protein dishevelled homolog DVL-1 isoform X1 [K02353]
FZD4 (102184122): frizzled-4 [K02354]
FADD (102170760): FAS-associated death domain protein [K02373]
FZD5 (102175724): frizzled-5 [K02375]
FZD8 (106502750): frizzled-8 [K02375]
FZD6 (102170617): frizzled-6 [K02376]
FZD7 (102172948): frizzled-7 [K02432]
FZD1 (102183205): frizzled-1 [K02432]
NFKB1 (102175660): nuclear factor NF-kappa-B p105 subunit isoform X1 [K02580]
PRKCA (102180890): protein kinase C alpha type [K02677; EC 2.7.11.13]
PSMA1 (102190150): proteasome subunit alpha type-1 [K02725; EC 3.4.25.1]
PSMA2 (102188113): proteasome subunit alpha type-2 [K02726; EC 3.4.25.1]
PSMA3 (102168353): proteasome subunit alpha type-3 [K02727; EC 3.4.25.1]
PSMA4 (102184096): proteasome subunit alpha type-4 [K02728; EC 3.4.25.1]
PSMA5 (102186449): proteasome subunit alpha type-5 [K02729; EC 3.4.25.1]
PSMA6 (100860840): proteasome subunit alpha type-6 [K02730; EC 3.4.25.1]
PSMA7 (102172642): proteasome subunit alpha type-7 isoform X1 [K02731; EC 3.4.25.1]
PSMA8 (102187178): proteasome subunit alpha type-7-like isoform X1 [K02731; EC 3.4.25.1]
PSMB1 (102182039): proteasome subunit beta type-1 [K02732; EC 3.4.25.1]
PSMB2 (102181749): proteasome subunit beta type-2 [K02734; EC 3.4.25.1]
PSMB3 (102175796): proteasome subunit beta type-3 [K02735; EC 3.4.25.1]
PSMB4 (102178323): proteasome subunit beta type-4 [K02736; EC 3.4.25.1]
PSMB5 (102175024): proteasome subunit beta type-5 [K02737; EC 3.4.25.1]
PSMB6 (102176996): proteasome subunit beta type-6 [K02738; EC 3.4.25.1]
PSMB7 (102182415): proteasome subunit beta type-7 [K02739; EC 3.4.25.1]
HRAS (102186668): GTPase HRas isoform X1 [K02833]
FZD10 (102174961): frizzled-10 [K02842]
FZD9 (102180448): frizzled-9 [K02842]
UBA52 (102168620): ubiquitin-60S ribosomal protein L40 isoform X2 [K02927]
RPS27A (102187139): ubiquitin-40S ribosomal protein S27a [K02977]
PSMD2 (102183547): 26S proteasome non-ATPase regulatory subunit 2 [K03028]
PSMD4 (102173623): 26S proteasome non-ATPase regulatory subunit 4 isoform X1 [K03029]
PSMD14 (102185511): 26S proteasome non-ATPase regulatory subunit 14 [K03030]
PSMD8 (102176723): 26S proteasome non-ATPase regulatory subunit 8 [K03031]
PSMD1 (102187906): 26S proteasome non-ATPase regulatory subunit 1 [K03032]
PSMD3 (102176558): 26S proteasome non-ATPase regulatory subunit 3 [K03033]
PSMD12 (102183635): 26S proteasome non-ATPase regulatory subunit 12 [K03035]
PSMD11 (102187430): 26S proteasome non-ATPase regulatory subunit 11 [K03036]
PSMD6 (102180165): 26S proteasome non-ATPase regulatory subunit 6 [K03037]
PSMD7 (102174773): 26S proteasome non-ATPase regulatory subunit 7 [K03038]
PSMD13 (102181192): 26S proteasome non-ATPase regulatory subunit 13 isoform X1 [K03039]
PSMC2 (102191015): 26S protease regulatory subunit 7 [K03061]
PSMC1 (102190237): 26S protease regulatory subunit 4 [K03062]
PSMC4 (102186623): 26S protease regulatory subunit 6B [K03063]
PSMC6 (102180674): 26S protease regulatory subunit 10B [K03064]
PSMC3 (102187246): 26S protease regulatory subunit 6A [K03065]
PSMC5 (102176071): 26S protease regulatory subunit 8 [K03066]
LRP6 (102177417): low-density lipoprotein receptor-related protein 6 isoform X1 [K03068]
LRP5 (106503755): low-density lipoprotein receptor-related protein 5 isoform X1 [K03068]
FRAT1 (108634040): proto-oncogene FRAT1 [K03069]
GSK3B (102176363): glycogen synthase kinase-3 beta isoform X1 [K03083; EC 2.7.11.26]
FRAT2 (108634037): GSK-3-binding protein FRAT2 [K03096]
CSNK2A2 (102174419): casein kinase II subunit alpha' isoform X1 [K03097; EC 2.7.11.1]
CSNK2A1 (102175136): casein kinase II subunit alpha [K03097; EC 2.7.11.1]
CSNK2B (102182082): casein kinase II subunit beta [K03115]
TNF (100861232): tumor necrosis factor [K03156]
TNFRSF1A (102190310): tumor necrosis factor receptor superfamily member 1A [K03158]
TRAF2 (102184255): TNF receptor-associated factor 2 isoform X1 [K03173; EC 2.3.2.27]
UBA1 (102190674): ubiquitin-like modifier-activating enzyme 1 [K03178; EC 6.2.1.45]
WNT1 (102180014): proto-oncogene Wnt-1 [K03209]
EIF2S1 (100861133): eukaryotic translation initiation factor 2 subunit 1 [K03237]
CAT (100860855): catalase [K03781; EC 1.11.1.6]
CAPN2 (102181227): calpain-2 catalytic subunit [K03853; EC 3.4.22.53]
ND1 (1485856): NADH dehydrogenase subunit 1 [K03878; EC 7.1.1.2]
ND2 (1485857): NADH dehydrogenase subunit 2 [K03879; EC 7.1.1.2]
ND3 (1485863): NADH dehydrogenase subunit 3 [K03880; EC 7.1.1.2]
ND4 (1485865): NADH dehydrogenase subunit 4 [K03881; EC 7.1.1.2]
ND4L (1485864): NADH dehydrogenase subunit 4L [K03882; EC 7.1.1.2]
ND5 (1485866): NADH dehydrogenase subunit 5 [K03883; EC 7.1.1.2]
ND6 (1485867): NADH dehydrogenase subunit 6 [K03884; EC 7.1.1.2]
NDUFS1 (100861376): NADH-ubiquinone oxidoreductase 75 kDa subunit, mitochondrial [K03934; EC 7.1.1.2]
NDUFS2 (102190747): NADH dehydrogenase [ubiquinone] iron-sulfur protein 2, mitochondrial [K03935; EC 7.1.1.2]
NDUFS3 (102188065): NADH dehydrogenase [ubiquinone] iron-sulfur protein 3, mitochondrial [K03936; EC 7.1.1.2]
NDUFS4 (102170635): NADH dehydrogenase [ubiquinone] iron-sulfur protein 4, mitochondrial [K03937]
NDUFS5 (102170016): NADH dehydrogenase [ubiquinone] iron-sulfur protein 5 [K03938]
NDUFS6 (102181207): NADH dehydrogenase [ubiquinone] iron-sulfur protein 6, mitochondrial isoform X1 [K03939]
NDUFS7 (100860782): NADH dehydrogenase [ubiquinone] iron-sulfur protein 7, mitochondrial isoform X1 [K03940; EC 7.1.1.2]
NDUFS8 (102185248): NADH dehydrogenase [ubiquinone] iron-sulfur protein 8, mitochondrial isoform X1 [K03941; EC 7.1.1.2]
NDUFV1 (102184322): NADH dehydrogenase [ubiquinone] flavoprotein 1, mitochondrial [K03942; EC 7.1.1.2]
NDUFV2 (102176841): NADH dehydrogenase [ubiquinone] flavoprotein 2, mitochondrial [K03943; EC 7.1.1.2]
NDUFV3 (102183643): NADH dehydrogenase [ubiquinone] flavoprotein 3, mitochondrial isoform X2 [K03944]
NDUFA1 (102177419): NADH dehydrogenase [ubiquinone] 1 alpha subcomplex subunit 1 [K03945]
NDUFA2 (102177332): NADH dehydrogenase [ubiquinone] 1 alpha subcomplex subunit 2 [K03946]
NDUFA3 (102172091): NADH dehydrogenase [ubiquinone] 1 alpha subcomplex subunit 3 [K03947]
COXFA4 (100861284): cytochrome c oxidase subunit NDUFA4 [K03948]
COXFA4L2 (102179638): NADH dehydrogenase [ubiquinone] 1 alpha subcomplex subunit 4-like 2 [K03948]
NDUFA5 (102187560): NADH dehydrogenase [ubiquinone] 1 alpha subcomplex subunit 5 [K03949]
NDUFA6 (102171224): NADH dehydrogenase [ubiquinone] 1 alpha subcomplex subunit 6 [K03950]
NDUFA7 (102176032): NADH dehydrogenase [ubiquinone] 1 alpha subcomplex subunit 7 [K03951]
NDUFA8 (102168736): NADH dehydrogenase [ubiquinone] 1 alpha subcomplex subunit 8 [K03952]
NDUFA9 (102179361): NADH dehydrogenase [ubiquinone] 1 alpha subcomplex subunit 9, mitochondrial [K03953]
